Organism: Zobellia amurskyensis. Proteins placed by automatic annotation (unreviewed entries).

Sub-pathway: CMP-3-deoxy-D-manno-octulosonate from 3-deoxy-D-manno-octulosonate and CTP
Step 1 of 1: 3-deoxy-manno-octulosonate cytidylyltransferase (EC 2.7.7.38). Genes: kdsB (D9O36_16855, A0A7X2ZW85)
  3-deoxy-alpha-D-manno-oct-2-ulosonate + CTP = CMP-3-deoxy-beta-D-manno-octulosonate + diphosphate [RHEA:23448]

Pathway: CMP-3-deoxy-D-manno-octulosonate biosynthesis (nucleotide-sugar biosynthesis) in Zobellia amurskyensis.
